Glycolysis in Drosophila pseudoobscura pseudoobscura

Class: Carbohydrate degradation. Proteins placed by automatic annotation (unreviewed entries).

Sub-pathway: D-glyceraldehyde 3-phosphate and glycerone phosphate from D-glucose
Step 1 of 4: hexokinase (EC 2.7.1.1); glucokinase (EC 2.7.1.2). Genes: Hex-t1 (A0A6I8UQ62)
  D-glucose + ATP = D-glucose 6-phosphate + ADP + H(+) [RHEA:17825]
  a D-hexose + ATP = a D-hexose 6-phosphate + ADP + H(+) [RHEA:22740]
  D-fructose + ATP = D-fructose 6-phosphate + ADP + H(+) [RHEA:16125]
Step 1 of 4: hexokinase (EC 2.7.1.1); glucokinase (EC 2.7.1.2); mannokinase (EC 2.7.1.7). Genes: Hex-A (Q29GH0), Hex-C (A0A6I8USK4), Hex-t2 (A0A6I8V331)
  D-glucose + ATP = D-glucose 6-phosphate + ADP + H(+) [RHEA:17825]
  a D-hexose + ATP = a D-hexose 6-phosphate + ADP + H(+) [RHEA:22740]
  D-fructose + ATP = D-fructose 6-phosphate + ADP + H(+) [RHEA:16125]
  D-mannose + ATP = D-mannose 6-phosphate + ADP + H(+) [RHEA:11028]
Step 2 of 4: glucose-6-phosphate isomerase (EC 5.3.1.9). Genes: Pgi (A0A6I8UVG9)
  alpha-D-glucose 6-phosphate = beta-D-fructose 6-phosphate [RHEA:11816]
Step 3 of 4: 6-phosphofructokinase (EC 2.7.1.11). Genes: Pfk (A0A6I8UUI5)
  beta-D-fructose 6-phosphate + ATP = beta-D-fructose 1,6-bisphosphate + ADP + H(+) [RHEA:16109]
Step 4 of 4: fructose-bisphosphate aldolase (EC 4.1.2.13). Genes: LOC4802179 (A0A6I8UQK1), Ald1 (A0A6I8VQX1)
  beta-D-fructose 1,6-bisphosphate = D-glyceraldehyde 3-phosphate + dihydroxyacetone phosphate [RHEA:14729]

Sub-pathway: D-glyceraldehyde 3-phosphate from glycerone phosphate
Step 1 of 1: triose-phosphate isomerase (EC 5.3.1.1). Genes: Tpi (O44109)
  D-glyceraldehyde 3-phosphate = dihydroxyacetone phosphate [RHEA:18585]

Sub-pathway: pyruvate from D-glyceraldehyde 3-phosphate
Step 1 of 5: glyceraldehyde-3-phosphate dehydrogenase (phosphorylating) (EC 1.2.1.12); glyceraldehyde-3-phosphate dehydrogenase (NAD(P)(+)) (phosphorylating) (EC 1.2.1.59). Genes: LOC4804189 (A0A6I8UU37)
  D-glyceraldehyde 3-phosphate + phosphate + NAD(+) = (2R)-3-phospho-glyceroyl phosphate + NADH + H(+) [RHEA:10300]
Step 2 of 5: phosphoglycerate kinase (EC 2.7.2.3). Genes: Pgk (Q29KW9), LOC4816589 (A0A6I8VYW9)
  (2R)-3-phosphoglycerate + ATP = (2R)-3-phospho-glyceroyl phosphate + ADP [RHEA:14801]
Step 5 of 5: pyruvate kinase (EC 2.7.1.40). Genes: LOC4816355 (Q29KF0), LOC4801685 (A0A6I8UPN6), LOC6897308 (A0A6I8V2W4)
  pyruvate + ATP = phosphoenolpyruvate + ADP + H(+) [RHEA:18157]

Not placed at a step:
Other members. Genes: Eno (O44100)
